One subsystem of EMBL GEMs Streptomyces ossamyceticus NRRL B 3822, a genome-scale metabolic model of Streptomyces ossamyceticus NRRL B 3822: 3 reactions and 4 genes.
The model file names no subsystems; reactions are grouped by the subsystem or pathway that their identifiers have in BiGG, VMH, KEGG or MetaCyc, so a group may be only a fragment of its pathway.

1. Amidase, EC 3.5.1.4
   H2O + Acetamide => Acetate + Ammonium  (cytosol)
   Genes: WP_055513821.1

2. Choline dehydrogenase, EC 1.1.1.1
   Choline + Nicotinamide adenine dinucleotide => Betaine aldehyde + H+ + Nicotinamide adenine dinucleotide - reduced  (cytosol)
   Genes: WP_055515913.1 or WP_055516173.1

3. D amino acid oxidase, EC 1.4.3.3
   D-Alanine + H2O + O2 => Hydrogen peroxide + Ammonium + Pyruvate  (cytosol)
   Genes: WP_055519913.1

Subsystem: Other Amino Acid Metabolism